Solute transport > carrier-mediated transport > MFS superfamily > N-acetylglucosamine transporter (NGT)
Elaeis guineensis, MapMan bin assignment (PLAZA 5.0)

Identifier: 24.2.2.11
Parent bin: Solute transport > carrier-mediated transport > MFS superfamily

Genes assigned to this bin (3):
- p5.00_sc00508_p0012
- p5.00_sc00002_p0483
- p5.00_sc00002_p0484
